L-leucine biosynthesis in Sphingomonas trueperi

Class: Amino-acid biosynthesis. Proteins placed by automatic annotation (unreviewed entries).

Sub-pathway: L-leucine from 3-methyl-2-oxobutanoate
Step 1 of 4: 2-isopropylmalate synthase (EC 2.3.3.13). Genes: leuA (GGR89_001270, A0A7X6BBF1)
  3-methyl-2-oxobutanoate + acetyl-CoA + H2O = (2S)-2-isopropylmalate + CoA + H(+) [RHEA:21524]
Step 2 of 4: 3-isopropylmalate dehydratase (EC 4.2.1.33). Genes: leuD (GGR89_001033, A0A7X5XXE4), leuC (GGR89_001035, A0A7X6BC01)
  (2R,3S)-3-isopropylmalate = (2S)-2-isopropylmalate [RHEA:32287]
Step 3 of 4: 3-isopropylmalate dehydrogenase (EC 1.1.1.85). Genes: leuB (GGR89_003529, A0A7X5Y172)
  (2R,3S)-3-isopropylmalate + NAD(+) = 4-methyl-2-oxopentanoate + CO2 + NADH [RHEA:32271]
Step 4 of 4: branched-chain-amino-acid transaminase (EC 2.6.1.42). Genes: GGR89_001137 (A0A7X5XXE1)
  L-leucine + 2-oxoglutarate = 4-methyl-2-oxopentanoate + L-glutamate [RHEA:18321]
  L-valine + 2-oxoglutarate = 3-methyl-2-oxobutanoate + L-glutamate [RHEA:24813]
  L-isoleucine + 2-oxoglutarate = (S)-3-methyl-2-oxopentanoate + L-glutamate [RHEA:24801]
